Organism: Musa acuminata
Source: BananaCyc enzyme list, placed on PMN pathways by enzyme name (computationally predicted pathway/genome database)

Reaction steps:
1. (6R)-L-erythro-5,6,7,8-tetrahydrobiopterin + L-tryptophan + dioxygen => 5-hydroxy-L-tryptophan + 4a-hydroxy-L-erythro-5,6,7,8-tetrahydrobiopterin (EC 1.14.16.4)
   no enzyme is linked to this step in the database
2. 5-hydroxy-L-tryptophan + H+ => serotonin + CO2 (EC 4.1.1.28)
   enzyme: 5-hydroxy-L-tryptophan decarboxylase, encoded by MA09_G30620
3. acetyl-CoA + serotonin => H+ + coenzyme A + N-acetyl-serotonin (EC 2.3.1.87)
   no enzyme is linked to this step in the database
4. S-adenosyl-L-methionine + N-acetyl-serotonin => H+ + S-adenosyl-L-homocysteine + melatonin (EC 2.1.1.4)
   enzyme: hydroxyindole O-methyltransferase, encoded by MA02_G06420

Genes (2): MA09_G30620, MA02_G06420

The pathway described above is: serotonin and melatonin biosynthesis

Identifier: PWY-6030
Pathway class: Hormone, Neurotransmitter, and Signaling Molecule Biosynthesis
Evidence in the reference record: computational

Summary (from the reference record of this pathway):
Background Serotonin and melatonin are both derived from the amino acid L-tryptophan. Serotonin is a monoamine neurotransmitter found in the CNS and gut. In the CNS, it is causally involved in the regulation of mood, sleep, appetite, memory and learning [PMID 16615082]. Modulation of serotonin at synapses is the modus operandi of several classes of antidepressants. Serotonin in the periphery is expressed in the enterochromaffin cells of the gastrointestinal tract and regulates gut motility. Released from the enterochromaffin cells, it is taken up by platelets and plays a role in primary homeostasis and cell mediated immune responses [PMID 19630576]. Circulating serotonin derived from peripheral tissues is primarily metabolized in the liver to 5-hydroxyindole acetate, which is excreted in the urine, see serotonin degradation. Melatonin is a hormone regulating a number of different physiological functions including sleep induction, circadian rhythm, oxidative stress and immune response [PMID 9674691]. It is synthesized nocturnally in the pineal gland [PMID 20478436]. About this Pathway The biosynthesis of serotonin and melatonin utilize some common reactions starting from L-tryptophan. Tryptophan hydroxylase catalyzes the rate-limiting step of serotonin biosynthesis, the oxidation of L-tryptophan to 5-hydroxy-L-tryptophan [PMID 12379098]. The reaction, which occurs in the presence of molecular oxygen, requires tetrahydrobiopterin as a cofactor. Aromatic L-amino-acid decarboxylase is a pyridoxal 5-phosphate (PLP)-dependent enzyme that catalyzes the decarboxylation of 5-hydroxy-L-tryptophan to the indoleamine serotonin [PMID 1540578]. Serotonin N-acetyltransferase catalyzes the N-acetylation of serotonin to N-acetylserotonin, the rate-limiting step in melatonin synthesis. It is this enzyme which controls the circadian rhythm of melatonin production by the pineal gland. In all vertebrates, enzyme activity is highest at night time and activity decreases very rapidly upon exposure to light [PMID 9238858]. Rhythms in the mammalian pineal gland are set by afferent information derived from the endogenous clock in the hypothalamic suprachiasmatic nucleus (SCN). Acetylserotonin O-methyltransferase is the last enzyme of the melatonin biosynthesis pathway, catalyzing the transfer of a methyl group from S-adenosyl-L-methionine onto N-acetyl-serotonin, to produce melatonin. Melatonin levels are under strong genetic influence and have heterogeneous expression among individuals [PMID 21517957]. Abnormal melatonin synthesis has been reported as a risk factor for a variety of medical conditions, such as diabetes and psychiatric disorders [PMID 18516223].
